HSPA6: predicted functional interactions
Reactome functional interaction network. Organism: Homo sapiens.

- HSPA6 has a predicted functional interaction (classifier score) with DNAJA1 (0.97), DNAJA2 (0.92), DNAJA4 (0.92), DNAJB1 (0.89), DNAJB4 (0.96), EEF1D (0.90), HSP90AA1 (0.93), HSP90AB1 (0.93), HSPA1A (0.98), HSPA1B (0.97), HSPA1L (0.98), HSPA2 (0.96), HSPA4 (0.95), HSPA4L (0.94), HSPA5 (0.97), HSPA8 (0.97), HSPA9 (0.97), HSPD1 (0.93).